# Redox homeostasis > thiol-based redox regulation > peroxiredoxin activities > type-2 peroxiredoxin (PrxII)

Organism: Brassica napus
Source: MapMan bin assignment (PLAZA 5.0)

Genes assigned to this bin (13):
- A05p41950
- C05p61200
- A09p46040
- A09p29480
- C08p28270
- A07p33050
- C02p21730
- C09p37600
- C08p28280
- C06p39310
- A04p06550
- C04p39990
- A02p13430

Identifier: 10.4.2.4
Parent bin: Redox homeostasis > thiol-based redox regulation > peroxiredoxin activities
